L-arginine biosynthesis in Parahoeflea olei

Class: Amino-acid biosynthesis. Proteins placed by automatic annotation (unreviewed entries).

Sub-pathway: N(2)-acetyl-L-ornithine from L-glutamate
Step 1 of 4: amino-acid N-acetyltransferase (EC 2.3.1.1); glutamate N-acetyltransferase (EC 2.3.1.35). Genes: argJ (AWJ14_21685, A0A1C1YXL6)
  L-glutamate + acetyl-CoA = N-acetyl-L-glutamate + CoA + H(+) [RHEA:24292]
  N(2)-acetyl-L-ornithine + L-glutamate = N-acetyl-L-glutamate + L-ornithine [RHEA:15349]
Step 2 of 4: acetylglutamate kinase (EC 2.7.2.8). Genes: argB (AWJ14_13915, A0A1C1YXY1)
  N-acetyl-L-glutamate + ATP = N-acetyl-L-glutamyl 5-phosphate + ADP [RHEA:14629]
Step 3 of 4: N-acetyl-gamma-glutamyl-phosphate reductase (EC 1.2.1.38). Genes: argC (AWJ14_17695, A0A1C1YTP7)
  N-acetyl-L-glutamate 5-semialdehyde + phosphate + NADP(+) = N-acetyl-L-glutamyl 5-phosphate + NADPH + H(+) [RHEA:21588]
Step 4 of 4: acetylornithine transaminase (EC 2.6.1.11). Genes: argD (AWJ14_20235, A0A1C1YSS4)
  N(2)-acetyl-L-ornithine + 2-oxoglutarate = N-acetyl-L-glutamate 5-semialdehyde + L-glutamate [RHEA:18049]

Sub-pathway: carbamoyl phosphate from bicarbonate
Step 1 of 1: carbamoyl-phosphate synthase (glutamine-hydrolyzing) (EC 6.3.5.5). Genes: carA (AWJ14_13105, A0A1C1YUY8)
  hydrogencarbonate + L-glutamine + 2 ATP + H2O = carbamoyl phosphate + L-glutamate + 2 ADP + phosphate + 2 H(+) [RHEA:18633]
  L-glutamine + H2O = L-glutamate + NH4(+) [RHEA:15889]
Step 1 of 1: carbamoyl-phosphate synthase (glutamine-hydrolyzing) (EC 6.3.5.5); carbamoyl-phosphate synthase (ammonia) (EC 6.3.4.16). Genes: carB (AWJ14_14090, A0A1C1YUT3)
  hydrogencarbonate + L-glutamine + 2 ATP + H2O = carbamoyl phosphate + L-glutamate + 2 ADP + phosphate + 2 H(+) [RHEA:18633]
  hydrogencarbonate + NH4(+) + 2 ATP = carbamoyl phosphate + 2 ADP + phosphate + 2 H(+) [RHEA:18029]

Sub-pathway: L-arginine from L-ornithine and carbamoyl phosphate
Step 2 of 3: argininosuccinate synthase (EC 6.3.4.5). Genes: argG (AWJ14_04325, A0A1C1YZU1)
  L-citrulline + L-aspartate + ATP = 2-(N(omega)-L-arginino)succinate + AMP + diphosphate + H(+) [RHEA:10932]
Step 3 of 3: argininosuccinate lyase (EC 4.3.2.1). Genes: argH (AWJ14_21565, A0A1C1YXR8)
  2-(N(omega)-L-arginino)succinate = fumarate + L-arginine [RHEA:24020]
